Mevalonate pathway

Organism: Coffea canephora
Source: Plant Reactome R-CCN-1119615; GO: isoprenoid biosynthetic process (GO:0008299)

Inferred computationally, by protein orthology, from the curated rice pathway; names of forms and residue numbers follow that pathway's proteins.

Part of: Secondary metabolism

Steps, following the curated links (steps without a link are placed after those that make their inputs):

(1) Acetyl-CoA C-acetyltransferase
Equation: 2 Ac-CoA => ACA-CoA + CoA-SH
Takes place in: cytosol
Catalysed by: Homologues of acetyl-CoA acetyltransferase (LOC_OS09G07830.1), acetyl-CoA C-acetyltransferase activity (EC 2.3.1.9)
Where:
  Ac-CoA = acetyl-CoA(4-)
  ACA-CoA = acetoacetyl-CoA(4-)
  CoA-SH = coenzyme A(4-)
  Homologues of acetyl-CoA acetyltransferase (LOC_OS09G07830.1) = any of GSCOC_T00010968001, GSCOC_T00017967001
Followed by: step 2

(2) Hydroxymethylglutaryl-CoA synthase
Equation: ACA-CoA + Ac-CoA + H2O => bHMG-CoA + CoA-SH
Takes place in: cytosol
Catalysed by: GSCOC_T00030296001, hydroxymethylglutaryl-CoA synthase activity (EC 2.3.3.10)
Where:
  bHMG-CoA = (3S)-3-hydroxy-3-methylglutaryl-CoA(5-)
Followed by: step 3

(3) Hydroxymethylglutaryl-CoA reductase (NADPH)
Equation: bHMG-CoA + 2 NADPH => CoA-SH + 2 NADP+ + (R)-mevalonate
Takes place in: cytosol
Catalysed by: Homologues of 3-hydroxy-3-methylglutaryl-coenzyme A reductase (LOC_OS08G40180.1), hydroxymethylglutaryl-CoA reductase (NADPH) activity (EC 1.1.1.34)
Where:
  (R)-mevalonate = mevalonic acid
  Homologues of 3-hydroxy-3-methylglutaryl-coenzyme A reductase (LOC_OS08G40180.1) = any of GSCOC_T00036907001, GSCOC_T00024470001
Followed by: step 4

(4) mevalonate kinase
Equation: (R)-mevalonate + ATP => MVA5P + ADP
Takes place in: cytosol
Catalysed by: GSCOC_T00013444001, mevalonate kinase activity (EC 2.7.1.36)
Where:
  MVA5P = (R)-5-phosphonatomevalonate(3-)

(5) diphosphomevalonate decarboxylase
Equation: MVA5PP + ATP => Pi + CO2 + ADP + IPPP
Takes place in: cytosol
Catalysed by: GSCOC_T00029614001, diphosphomevalonate decarboxylase activity (EC 4.1.1.33)
Where:
  MVA5PP = (R)-5-diphosphonatomevalonate(4-)
  IPPP = isopentenyl diphosphate(3-)
Leads on, in another pathway, to: Isopentenyl-diphosphate delta-isomerase (in Methylerythritol phosphate pathway)

(6) isopentenyl-diphosphate delta-isomerase
Equation: IPPP => DMAPP
Takes place in: plastid stroma
Catalysed by: GSCOC_T00017517001, isopentenyl-diphosphate delta-isomerase activity (EC 5.3.3.2)
Where:
  DMAPP = prenyl diphosphate
Follows, from another pathway: 1-hydroxy-2-methyl-2-(E)-butenyl 4-diphosphate+NAD(P)H+H+->delta3-isopentenyl-PP+NAD(P)++H2O (in Methylerythritol phosphate pathway)

Participating genes (8): GSCOC_T00010968001, GSCOC_T00013444001, GSCOC_T00017517001, GSCOC_T00017967001, GSCOC_T00024470001, GSCOC_T00029614001, GSCOC_T00030296001, GSCOC_T00036907001